Pathway: Flavonoid biosynthesis - Sorghum bicolor (sorghum)
KEGG pathway sbi00941
Organism: Sorghum bicolor (sorghum) (Eukaryotes > Plants > Monocots > Grass family)
Derived from the reference map by orthology, which does not show that the pathway is active here.
Class: Metabolism > Biosynthesis of other secondary metabolites

Flavonoids are a major class of plant secondary metabolites that serves a multitude of functions including pigments and antioxidant activity. Flavonoids are synthesized from phenylpropanoid derivatives by condensation with malonyl-CoA. For example, condensation of p-coumaroyl-CoA (C6-C3) with three malonyl-CoA (C3) molecules results in naringenin chalcone with a diphenylpropane (C6-C3-C6) unit, which is converted to naringenin with the flavone (2-phenylchromen-4-one) backbone by conjugate ring closure. These and further modifications yield a variety of structural forms including chalcones, flavanones, dihyroflavonols, and flavans, anthocyanins, flavones and flavonols, and isoflavonoids.

Flavonoid biosynthesis, naringenin => pelargonidin (module M00138, partly present):
(1) Naringenin => Dihydrokaempferol. Reaction R02444. No gene is listed for this step.
(2) Dihydrokaempferol => cis-3,4-Leucopelargonidin. cis-3,4-Leucopelargonidin + NADP+ <=> Dihydrokaempferol + NADPH + H+ (R03123, EC 1.1.1.219). Catalysed by bifunctional dihydroflavonol 4-reductase/flavanone 4-reductase: 8058202, 8058203, 8075972, 8076097.
(3) cis-3,4-Leucopelargonidin => Pelargonidin. cis-3,4-Leucopelargonidin + 2-Oxoglutarate + Oxygen <=> Pelargonidin + Succinate + CO2 + 2 H2O (R04276, EC 1.14.20.4). Catalysed by anthocyanidin synthase: 8074150.

Flavanone biosynthesis, p-coumaroyl-CoA => liquiritigenin (module M00940, partly present):
(1) p-Coumaroyl-CoA => Isoliquiritigenin. p-Coumaroyl-CoA + 3 Malonyl-CoA + NADPH + H+ <=> Isoliquiritigenin + 4 CoA + 3 CO2 + NADP+ + H2O (R06568, EC 2.3.1.170). Catalysed by chalcone synthase: 8056975, 8056976, 8064814, 8064815, 8064816, 8064817, 8064818, 8064819, 8064820, 8069670.
(2) Isoliquiritigenin <=> Liquiritigenin (R06556, EC 5.5.1.6). Catalysed by chalcone isomerase: 110429758, 8057048.

Further reactions:
  Naringenin => Eriodictyol. Naringenin + [Reduced NADPH---hemoprotein reductase] + Oxygen <=> Eriodictyol + [Oxidized NADPH---hemoprotein reductase] + H2O (R02442, EC 1.14.14.81, 1.14.14.82). Catalysed by flavonoid 3'-monooxygenase: 8056468, 8070594, 8070599, 8072541; flavonoid 3',5'-hydroxylase: 8080780, 8082602.
  Luteolin => Tricetin. Luteolin + [Reduced NADPH---hemoprotein reductase] + Oxygen <=> Tricetin + [Oxidized NADPH---hemoprotein reductase] + H2O (R10260, EC 1.14.14.81). Catalysed by flavonoid 3',5'-hydroxylase: 8080780, 8082602.
  Taxifolin => Quercetin. Taxifolin + 2-Oxoglutarate + Oxygen <=> Quercetin + Succinate + CO2 + H2O (R02160, EC 1.14.20.6). Catalysed by flavonol synthase: 8078926.
  Quercetin => Myricetin. Quercetin + [Reduced NADPH---hemoprotein reductase] + Oxygen <=> Myricetin + [Oxidized NADPH---hemoprotein reductase] + H2O (R10258, EC 1.14.14.81). Catalysed by flavonoid 3',5'-hydroxylase: 8080780, 8082602.
  Taxifolin => Leucocyanidin. Leucocyanidin + NADP+ <=> Taxifolin + NADPH + H+ (R03636, EC 1.1.1.219). Catalysed by bifunctional dihydroflavonol 4-reductase/flavanone 4-reductase: 8058202, 8058203, 8075972, 8076097.
  Leucocyanidin => Cyanidin. Cyanidin + Succinate + CO2 + 2 H2O <=> Leucocyanidin + 2-Oxoglutarate + Oxygen + H+ (R05036, EC 1.14.20.4). Catalysed by anthocyanidin synthase: 8074150.
  Cyanidin => (-)-Epicatechin. (-)-Epicatechin + 2 NADP+ <=> Cyanidin + 2 NADPH + H+ (R06542, EC 1.3.1.77). Catalysed by anthocyanidin reductase: 110436259, 8066840, 8066841, 8066842, 8066844, 8066846.
  Leucocyanidin => Taxifolin. Leucocyanidin + 2-Oxoglutarate + Oxygen <=> Taxifolin + Succinate + CO2 + H2O (R05723, EC 1.14.20.4). Catalysed by anthocyanidin synthase: 8074150.
  Taxifolin => Dihydromyricetin. Taxifolin + [Reduced NADPH---hemoprotein reductase] + Oxygen <=> Dihydromyricetin + [Oxidized NADPH---hemoprotein reductase] + H2O (R03639, EC 1.14.14.81). Catalysed by flavonoid 3',5'-hydroxylase: 8080780, 8082602.
  Dihydromyricetin => Leucodelphinidin. Leucodelphinidin + NADP+ <=> Dihydromyricetin + NADPH + H+ (R05038, EC 1.1.1.219). Catalysed by bifunctional dihydroflavonol 4-reductase/flavanone 4-reductase: 8058202, 8058203, 8075972, 8076097.
  Leucodelphinidin => Delphinidin. Delphinidin + Succinate + CO2 + 2 H2O <=> Leucodelphinidin + 2-Oxoglutarate + Oxygen + H+ (R05037, EC 1.14.20.4). Catalysed by anthocyanidin synthase: 8074150.
  Delphinidin => (-)-Epigallocatechin. (-)-Epigallocatechin + 2 NADP+ <=> Delphinidin + 2 NADPH + H+ (R06543, EC 1.3.1.77). Catalysed by anthocyanidin reductase: 110436259, 8066840, 8066841, 8066842, 8066844, 8066846.
  Dihydromyricetin => Myricetin. Dihydromyricetin + 2-Oxoglutarate + Oxygen <=> Myricetin + Succinate + CO2 + H2O (R06539, EC 1.14.20.6). Catalysed by flavonol synthase: 8078926.
  Eriodictyol => Luteoforol. Luteoforol + NADP+ <=> Eriodictyol + NADPH + H+ (R04901, EC 1.1.1.234). Catalysed by bifunctional dihydroflavonol 4-reductase/flavanone 4-reductase: 8058202, 8058203, 8075972, 8076097.
  Eriodictyol => Pentahydroxyflavanone. Eriodictyol + [Reduced NADPH---hemoprotein reductase] + Oxygen <=> Pentahydroxyflavanone + [Oxidized NADPH---hemoprotein reductase] + H2O (R04902, EC 1.14.14.81). Catalysed by flavonoid 3',5'-hydroxylase: 8080780, 8082602.
  Eriodictyol => Luteolin. Eriodictyol + [Reduced NADPH---hemoprotein reductase] + Oxygen <=> Luteolin + [Oxidized NADPH---hemoprotein reductase] + 2 H2O (R12279, EC 1.14.19.76). Catalysed by flavone synthase II: 8056944.
  Apigenin => Luteolin. Apigenin + [Reduced NADPH---hemoprotein reductase] + Oxygen <=> Luteolin + [Oxidized NADPH---hemoprotein reductase] + H2O (R06537, EC 1.14.14.81, 1.14.14.82). Catalysed by flavonoid 3'-monooxygenase: 8056468, 8070594, 8070599, 8072541; flavonoid 3',5'-hydroxylase: 8080780, 8082602.
  Naringenin => Apiforol. Naringenin + NADPH + H+ <=> Apiforol + NADP+ (R06610, EC 1.1.1.234). Catalysed by bifunctional dihydroflavonol 4-reductase/flavanone 4-reductase: 8058202, 8058203, 8075972, 8076097.
  Naringenin => Sakuranetin. S-Adenosyl-L-methionine + Naringenin <=> S-Adenosyl-L-homocysteine + Sakuranetin (R09791, EC 2.1.1.232). Catalysed by naringenin 7-O-methyltransferase: 8085307.
  Naringenin => Apigenin. Naringenin + [Reduced NADPH---hemoprotein reductase] + Oxygen <=> Apigenin + [Oxidized NADPH---hemoprotein reductase] + 2 H2O (R12278, EC 1.14.19.76). Catalysed by flavone synthase II: 8056944.
  Dihydrokaempferol => Taxifolin. Dihydrokaempferol + [Reduced NADPH---hemoprotein reductase] + Oxygen <=> Taxifolin + [Oxidized NADPH---hemoprotein reductase] + H2O (R03124, EC 1.14.14.81, 1.14.14.82). Catalysed by flavonoid 3'-monooxygenase: 8056468, 8070594, 8070599, 8072541; flavonoid 3',5'-hydroxylase: 8080780, 8082602.
  Dihydrokaempferol => Kaempferol. Dihydrokaempferol + 2-Oxoglutarate + Oxygen <=> Kaempferol + Succinate + CO2 + H2O (R03126, EC 1.14.20.6). Catalysed by flavonol synthase: 8078926.
  Kaempferol => Quercetin. Kaempferol + [Reduced NADPH---hemoprotein reductase] + Oxygen <=> Quercetin + [Oxidized NADPH---hemoprotein reductase] + H2O (R06538, EC 1.14.14.81, 1.14.14.82). Catalysed by flavonoid 3'-monooxygenase: 8056468, 8070594, 8070599, 8072541; flavonoid 3',5'-hydroxylase: 8080780, 8082602.
  cis-3,4-Leucopelargonidin => Dihydrokaempferol. cis-3,4-Leucopelargonidin + 2-Oxoglutarate + Oxygen <=> Dihydrokaempferol + Succinate + CO2 + H2O (R06540, EC 1.14.20.4). Catalysed by anthocyanidin synthase: 8074150.
  Pelargonidin => (-)-Epiafzelechin. (-)-Epiafzelechin + 2 NADP+ <=> Pelargonidin + 2 NADPH + H+ (R06541, EC 1.3.1.77). Catalysed by anthocyanidin reductase: 110436259, 8066840, 8066841, 8066842, 8066844, 8066846.
  p-Coumaroyl-CoA => Naringenin chalcone. p-Coumaroyl-CoA + 3 Malonyl-CoA <=> Naringenin chalcone + 4 CoA + 3 CO2 (R01613, EC 2.3.1.74). Catalysed by chalcone synthase: 8056975, 8056976, 8064814, 8064815, 8064816, 8064817, 8064818, 8064819, 8064820, 8069670.
  Naringenin chalcone => Naringenin. Naringenin <=> Naringenin chalcone (R02446, EC 5.5.1.6). Catalysed by chalcone isomerase: 110429758, 8057048.
  p-Coumaroyl-CoA => 4-Coumaroylshikimate. p-Coumaroyl-CoA + Shikimate <=> CoA + 4-Coumaroylshikimate (R02416, EC 2.3.1.133). Catalysed by shikimate O-hydroxycinnamoyltransferase: 110433669, 110433670, 8054592, 8059216, 8060265, 8060267, 8060773, 8060777, 8060780, 8061352, 8065423, 8065424, 8073346, 8076209, 8077854, 8080611, 8081980, 8155732.
  4-Coumaroylshikimate => 5-O-Caffeoylshikimic acid. 4-Coumaroylshikimate + [Reduced NADPH---hemoprotein reductase] + Oxygen <=> 5-O-Caffeoylshikimic acid + [Oxidized NADPH---hemoprotein reductase] + H2O (R06582, EC 1.14.14.96). Catalysed by 5-O-(4-coumaroyl)-D-quinate 3'-monooxygenase: 8077042, 8082405.
  5-O-Caffeoylshikimic acid => Caffeoyl-CoA. 5-O-Caffeoylshikimic acid + CoA <=> Caffeoyl-CoA + Shikimate (R07433, EC 2.3.1.133). Catalysed by shikimate O-hydroxycinnamoyltransferase: 110433669, 110433670, 8054592, 8059216, 8060265, 8060267, 8060773, 8060777, 8060780, 8061352, 8065423, 8065424, 8073346, 8076209, 8077854, 8080611, 8081980, 8155732.
  Caffeoyl-CoA => Feruloyl-CoA. S-Adenosyl-L-methionine + Caffeoyl-CoA <=> S-Adenosyl-L-homocysteine + Feruloyl-CoA (R01942, EC 2.1.1.104). Catalysed by caffeoyl-CoA O-methyltransferase: 8063763, 8070884.
  Feruloyl-CoA => Homoeriodictyol chalcone. Feruloyl-CoA + 3 Malonyl-CoA <=> Homoeriodictyol chalcone + 4 CoA + 3 CO2 (R07989, EC 2.3.1.74). Catalysed by chalcone synthase: 8056975, 8056976, 8064814, 8064815, 8064816, 8064817, 8064818, 8064819, 8064820, 8069670.
  Caffeoyl-CoA => Eriodictyol chalcone. Caffeoyl-CoA + 3 Malonyl-CoA <=> Eriodictyol chalcone + 4 CoA + 3 CO2 (R07988, EC 2.3.1.74). Catalysed by chalcone synthase: 8056975, 8056976, 8064814, 8064815, 8064816, 8064817, 8064818, 8064819, 8064820, 8069670.
  p-Coumaroyl-CoA => p-Coumaroyl quinic acid. p-Coumaroyl-CoA + Quinate <=> CoA + p-Coumaroyl quinic acid (R07432, EC 2.3.1.133). Catalysed by shikimate O-hydroxycinnamoyltransferase: 110433669, 110433670, 8054592, 8059216, 8060265, 8060267, 8060773, 8060777, 8060780, 8061352, 8065423, 8065424, 8073346, 8076209, 8077854, 8080611, 8081980, 8155732.
  p-Coumaroyl quinic acid => Chlorogenate. p-Coumaroyl quinic acid + [Reduced NADPH---hemoprotein reductase] + Oxygen <=> Chlorogenate + [Oxidized NADPH---hemoprotein reductase] + H2O (R04342, EC 1.14.14.96). Catalysed by 5-O-(4-coumaroyl)-D-quinate 3'-monooxygenase: 8077042, 8082405.
  Chlorogenate => Caffeoyl-CoA. Caffeoyl-CoA + Quinate <=> CoA + Chlorogenate (R01945, EC 2.3.1.133). Catalysed by shikimate O-hydroxycinnamoyltransferase: 110433669, 110433670, 8054592, 8059216, 8060265, 8060267, 8060773, 8060777, 8060780, 8061352, 8065423, 8065424, 8073346, 8076209, 8077854, 8080611, 8081980, 8155732.
  Dihydro-4-coumaroyl-CoA => Phloretin. Dihydro-4-coumaroyl-CoA + 3 Malonyl-CoA <=> Phloretin + 4 CoA + 3 CO2 (R12117, EC 2.3.1.74). Catalysed by chalcone synthase: 8056975, 8056976, 8064814, 8064815, 8064816, 8064817, 8064818, 8064819, 8064820, 8069670.
  Butein <=> Butin (R07995, EC 5.5.1.6). Catalysed by chalcone isomerase: 110429758, 8057048.
  Fustin => Fisetinidol-4beta-ol. Fisetinidol-4beta-ol + NADP+ <=> Fustin + NADPH + H+ (R07999, EC 1.1.1.219). Catalysed by bifunctional dihydroflavonol 4-reductase/flavanone 4-reductase: 8058202, 8058203, 8075972, 8076097.
  Garbanzol => 5-Deoxyleucopelargonidin. 5-Deoxyleucopelargonidin + NADP+ <=> Garbanzol + NADPH + H+ (R07998, EC 1.1.1.219). Catalysed by bifunctional dihydroflavonol 4-reductase/flavanone 4-reductase: 8058202, 8058203, 8075972, 8076097.
  Garbanzol => Fustin. Garbanzol + [Reduced NADPH---hemoprotein reductase] + Oxygen <=> Fustin + [Oxidized NADPH---hemoprotein reductase] + H2O (R08032, EC 1.14.14.82). Catalysed by flavonoid 3'-monooxygenase: 8056468, 8070594, 8070599, 8072541.
  Liquiritigenin => Butin. Liquiritigenin + [Reduced NADPH---hemoprotein reductase] + Oxygen <=> Butin + [Oxidized NADPH---hemoprotein reductase] + H2O (R08002, EC 1.14.14.82). Catalysed by flavonoid 3'-monooxygenase: 8056468, 8070594, 8070599, 8072541.
  Cinnamoyl-CoA => Pinocembrin chalcone. Cinnamoyl-CoA + 3 Malonyl-CoA <=> Pinocembrin chalcone + 4 CoA + 3 CO2 (R07987, EC 2.3.1.74). Catalysed by chalcone synthase: 8056975, 8056976, 8064814, 8064815, 8064816, 8064817, 8064818, 8064819, 8064820, 8069670.
  Pinocembrin chalcone <=> Pinocembrin (R07990, EC 5.5.1.6). Catalysed by chalcone isomerase: 110429758, 8057048.
  Pinobanksin => Galangin. Pinobanksin + 2-Oxoglutarate + Oxygen <=> Galangin + Succinate + CO2 + H2O (R08082, EC 1.14.20.6). Catalysed by flavonol synthase: 8078926.
  Cinnamoyl-CoA => p-Coumaroyl-CoA. Cinnamoyl-CoA + [Reduced NADPH---hemoprotein reductase] + Oxygen <=> p-Coumaroyl-CoA + [Oxidized NADPH---hemoprotein reductase] + H2O (R08815, EC 1.14.14.91). Catalysed by trans-cinnamate 4-monooxygenase: 8059757, 8084483, 8085395.

Modules complete in this genome:
  Flavanone biosynthesis, phenylalanine => naringenin (M00137)
